MapMan bin: Cell cycle organisation > cytokinesis > preprophase microtubule organization > TON1-TRM-PP2A (TTP) preprophase band formation complex > PP2A-phosphatase regulatory component TON2/FASS
Species: Zea mays
Database: MapMan bin assignment (PLAZA 5.0)
Identifier: 13.4.1.2.5
Parent bin: Cell cycle organisation > cytokinesis > preprophase microtubule organization > TON1-TRM-PP2A (TTP) preprophase band formation complex

Genes assigned to this bin (2):
- LOC103641393 (probable serine/threonine-protein phosphatase 2A regulatory subunit B'' subunit TON2)
- LOC100282304 (uncharacterized LOC100282304)
